Tricarboxylic acid cycle in Mediterraneibacter catenae

Class: Carbohydrate metabolism. Proteins placed by automatic annotation (unreviewed entries).

Sub-pathway: isocitrate from oxaloacetate
Step 1 of 2: citrate synthase (unknown stereospecificity) (EC 2.3.3.16); citrate (Si)-synthase (EC 2.3.3.1). Genes: FNY66_15035 (A0A5M9HZ14)
  oxaloacetate + acetyl-CoA + H2O = citrate + CoA + H(+) [RHEA:16845]
